Organism: Alkaliphilus pronyensis. Proteins placed by automatic annotation (unreviewed entries).

Member: glucose-6-phosphate isomerase (EC 5.3.1.9). Genes: pgi (F8154_06840, A0A6I0FGE0)
  alpha-D-glucose 6-phosphate = beta-D-fructose 6-phosphate [RHEA:11816]
Member: triose-phosphate isomerase (EC 5.3.1.1). Genes: tpiA (F8154_14250, A0A6I0F7A8)
  D-glyceraldehyde 3-phosphate = dihydroxyacetone phosphate [RHEA:18585]
Member: L-serine ammonia-lyase (EC 4.3.1.17). Genes: sdaAB (F8154_02830, A0A6I0FDC4)
  L-serine = pyruvate + NH4(+) [RHEA:19169]

Pathway: gluconeogenesis (carbohydrate biosynthesis) in Alkaliphilus pronyensis.
